Regulon: Lj3g3v2518940 targets
Species: Lotus japonicus
Database: PlantRegMap
Method: promoter scan with the factor's binding motif, no further support

Genes with the motif in their promoter (989):
Lj1g3v3008790, Lj6g3v1049130, Lj3g3v3386740, Lj5g3v0931390, Lj4g3v1332810, Lj3g3v1128840, Lj2g3v1403760, Lj0g3v0172329, Lj0g3v0217519, Lj2g3v1014160, Lj0g3v0016649, Lj4g3v2787010, Lj1g3v1821130, Lj2g3v1058080, Lj6g3v2218690, Lj3g3v1101810, Lj5g3v1003260, Lj6g3v1692530, Lj4g3v1388030, Lj5g3v1598540, Lj6g3v1952820, Lj2g3v2876140, Lj2g3v0636790, Lj0g3v0273109, Lj0g3v0189479,
Lj5g3v2146950, Lj6g3v2116890, Lj3g3v0429640, Lj1g3v0579770, Lj1g3v2941810, Lj5g3v1533480, Lj0g3v0154219, Lj0g3v0230249, Lj5g3v1427790, Lj4g3v0153790, Lj5g3v1749220, Lj3g3v2720190, Lj4g3v1683240, Lj1g3v3834390, Lj5g3v0878390, Lj4g3v3099520, Lj5g3v0616250, Lj5g3v0529280, Lj4g3v2263850, Lj0g3v0197169, Lj0g3v0108419, Lj2g3v1815190, Lj3g3v0821030, Lj3g3v3085760, Lj3g3v2542370,
Lj2g3v1468270, Lj0g3v0081379, Lj6g3v1787880, Lj6g3v1859490, Lj0g3v0137739, Lj2g3v0835890, Lj0g3v0123869, Lj5g3v0529050, Lj2g3v1277520, Lj1g3v2692690, Lj0g3v0192739, Lj3g3v0950540, Lj2g3v2830880, Lj1g3v3943620, Lj5g3v1129610, Lj4g3v1061100, Lj3g3v1770850, Lj4g3v2137070, Lj0g3v0123589, Lj0g3v0172059, Lj0g3v0284049, Lj3g3v2888280, Lj5g3v0323480, Lj2g3v0381780, Lj1g3v4446650,
Lj5g3v1950940, Lj5g3v0978420, Lj5g3v0710970, Lj0g3v0259049, Lj0g3v0166989, Lj3g3v0965620, Lj2g3v0604440, Lj5g3v0942010, Lj3g3v3085590, Lj1g3v2313150, Ljchlorog3v0000300, Lj0g3v0190589, Lj1g3v0261670, Lj2g3v1199970, Lj6g3v0635250, Lj2g3v0912090, Lj3g3v1310740, Lj6g3v2274960, Lj5g3v1004130, Lj6g3v0014520, Lj4g3v1881690, Lj1g3v4806340, Lj0g3v0066359, Lj6g3v2130000, Lj0g3v0218769,
Lj1g3v3979380, Lj0g3v0045639, Lj0g3v0124359, Lj3g3v0819900, Lj6g3v0819020, Lj3g3v1517390, Lj2g3v2876130, Lj6g3v1692980, Lj5g3v1598430, Lj0g3v0154689, Lj1g3v0178900, Lj0g3v0111549, Lj2g3v1647760, Lj0g3v0095949, Lj4g3v2951220, Lj1g3v3384770, Lj3g3v2532270, Lj4g3v0620030, Lj1g3v2979180, Lj4g3v2883330, Lj2g3v1979680, Lj0g3v0201559, Lj1g3v3234450, Lj1g3v3466040, Lj6g3v1450850,
Lj1g3v3978270, Lj2g3v2537560, Lj6g3v0214740, Lj1g3v5038180, Lj6g3v1077330, Lj2g3v0932920, Lj2g3v1984530, Lj0g3v0112469, Lj5g3v0554340, Lj2g3v1828820, Lj2g3v3084170, Lj0g3v0009129, Lj0g3v0256059, Lj4g3v0793300, Lj3g3v1581560, Lj3g3v3750910, Lj0g3v0196699, Lj1g3v4093530, Lj1g3v3642080, Lj4g3v1223840, Lj4g3v2690700, Lj6g3v2130010, Lj2g3v1878730, Lj3g3v3201070, Lj3g3v0808830,
Lj1g3v0898680, Lj6g3v0290880, Lj0g3v0253179, Lj0g3v0043739, Lj0g3v0074309, Lj3g3v1473580, Lj1g3v2296470, Lj4g3v1335410, Lj3g3v0054350, Lj0g3v0091299, Lj0g3v0157439, Lj2g3v1904510, Lj2g3v2856050, Lj1g3v4691570, Lj4g3v1090550, Lj1g3v1788200, Lj3g3v3640190, Lj0g3v0072779, Lj1g3v1733470, Lj2g3v0739590, Lj2g3v1659400, Lj1g3v4371140, Lj5g3v0976250, Lj0g3v0242849, Lj6g3v1066050,
Lj1g3v3021050, Lj0g3v0277899, Lj6g3v1513640, Lj6g3v2044440, Lj3g3v3430180, Lj5g3v2046070, Lj3g3v0075820, Lj6g3v0819040, Lj6g3v1995940, Lj1g3v2095510, Lj4g3v1986770, Lj5g3v0747160.4, Lj0g3v0211099, Lj1g3v5020870, Lj2g3v0571590, Lj0g3v0208379, Lj1g3v4954940, Lj5g3v1275070, Lj4g3v0166210, Lj0g3v0278179, Lj2g3v2879490, Lj1g3v3979390, Lj2g3v3318920, Lj6g3v1585630, Lj2g3v0451470,
Lj5g3v0709810, Lj0g3v0134059, Lj0g3v0088499, Lj1g3v0364150, Lj2g3v2879480, Lj2g3v1267200, Lj0g3v0286839, Lj0g3v0084989, Lj0g3v0193179, Lj6g3v1092210, Lj0g3v0084409, Lj0g3v0206269, Lj3g3v0755260, Lj0g3v0227279, Lj1g3v4528510, Lj1g3v1031180, Lj0g3v0137729, Lj0g3v0048519, Lj0g3v0197499, Lj0g3v0184029, Lj6g3v0669970, Lj1g3v0426630, Lj0g3v0259869, Lj5g3v1531150, Lj2g3v2689170,
Lj1g3v4446720, Lj0g3v0012369, Lj2g3v0913120, Lj0g3v0083539, Lj0g3v0189489, Lj0g3v0213049, Lj4g3v0473870, Lj0g3v0072769, Lj5g3v2224490, Lj1g3v2921630, Lj4g3v0620090, Lj1g3v4765240, Lj2g3v0604120, Lj6g3v0483980, Lj0g3v0190879, Lj3g3v1421860, Lj4g3v0338590, Lj5g3v0469130, Lj6g3v1176150, Lj6g3v1966530, Lj4g3v1316170, Lj0g3v0036589, Lj0g3v0185889, Lj0g3v0275329, Lj2g3v3164070,
Lj4g3v0575640, Lj6g3v1333150, Lj6g3v0776090, Lj3g3v1621560, Lj4g3v2371640, Lj1g3v3329840, Lj5g3v0290490, Lj0g3v0138889, Lj5g3v0613110, Lj2g3v2002390, Lj5g3v0780820, Lj3g3v2906280, Lj6g3v1966880, Lj1g3v3943590, Lj1g3v0112670, Lj4g3v2578250, Lj3g3v3713350, Lj6g3v1077660, Lj3g3v3236610, Lj1g3v2898460, Lj6g3v1969160, Lj4g3v2251400, Lj2g3v2448180, Lj1g3v1092710, Lj6g3v0920000,
Lj4g3v2478470, Lj2g3v3121070, Lj1g3v2315360, Lj5g3v1208150, Lj0g3v0007989, Lj2g3v1968280, Lj0g3v0107109, Lj0g3v0287979, Lj0g3v0264739, Lj0g3v0176499, Lj0g3v0261649, Lj3g3v2388650, Lj4g3v1440840, Lj2g3v3084160, Lj5g3v1988660, Lj5g3v1853210, Lj1g3v4027120, Lj2g3v2817760, Lj1g3v0261690, Lj0g3v0251639, Lj3g3v1170210, Lj1g3v0672200, Lj3g3v0290020, Lj0g3v0074729, Lj1g3v3902570,
Lj6g3v0857990, Lj0g3v0022669, Lj3g3v1729090, Lj4g3v2120590, Lj0g3v0006749, Lj5g3v2013910, Lj0g3v0072649, Lj3g3v2995600, Lj1g3v0203200, Lj2g3v1988750, Lj1g3v2268430, Lj1g3v3891930, Lj3g3v1604010, Lj0g3v0210879, Lj4g3v1440950, Lj0g3v0061959, Lj5g3v0998680, Lj3g3v0824750, Lj6g3v0014550, Lj3g3v1906490, Lj5g3v0816330, Lj6g3v0040230, Lj4g3v3019450, Lj3g3v2983930, Lj0g3v0238369,
Lj3g3v2692930, Lj2g3v2661450, Lj0g3v0284049.3, Lj1g3v2264780, Lj1g3v1786390, Lj1g3v2624860, Lj5g3v0408240, Lj2g3v2001370, Lj0g3v0160999, Lj6g3v0647680, Lj0g3v0254289, Lj0g3v0267279, Lj0g3v0126599, Lj0g3v0097489, Lj0g3v0020579, Lj1g3v0268840, Lj5g3v0615160, Lj3g3v2575800, Lj0g3v0100349, Lj1g3v3328980, Lj5g3v1699470, Lj1g3v0705400, Lj3g3v2994550, Lj1g3v4753150, Lj2g3v3224460,
Lj1g3v1561390, Lj3g3v1112970, Lj0g3v0225649, Lj0g3v0126139, Lj2g3v3210780, Lj3g3v0514040, Lj5g3v0962380, Lj0g3v0217529, Lj0g3v0206139, Lj1g3v3137950, Lj0g3v0122949, Lj1g3v3183530, Lj5g3v1326740, Lj6g3v1249680, Lj6g3v1055590, Lj1g3v3386920, Lj1g3v4433180, Lj0g3v0177119, Lj5g3v1807030, Lj3g3v3640290, Lj0g3v0269679, Lj3g3v1928760, Lj2g3v2017510, Lj1g3v1913910, Lj1g3v1548780,
Lj6g3v0120790, Lj0g3v0133439, Lj1g3v4107010, Lj2g3v2103040, Lj3g3v1933120, Lj0g3v0196319, Lj1g3v2112650, Lj5g3v0931650, Lj0g3v0075339, Lj3g3v0948840, Lj5g3v0712280, Lj1g3v4058500, Lj0g3v0147499, Lj0g3v0057289, Lj6g3v2274550, Lj0g3v0105119, Lj1g3v1207770, Lj0g3v0059729, Lj3g3v2576920, Lj4g3v2825560, Lj1g3v2114700, Lj1g3v1911740, Lj0g3v0234529, Lj1g3v0116430, Lj4g3v1316120,
Lj4g3v1987840, Lj3g3v1130040, Lj0g3v0181999, Lj2g3v2805640, Lj0g3v0279679, Lj3g3v0797480, Lj4g3v1335010, Lj4g3v0244090, Lj2g3v3339470, Lj3g3v0429650, Lj4g3v0409460, Lj1g3v1788070, Lj0g3v0049269, Lj6g3v0773820, Lj5g3v1533490, Lj2g3v2925200, Lj4g3v2775540, Lj4g3v0149380, Lj0g3v0269029, Lj4g3v2604690, Lj0g3v0021699, Lj3g3v2746140, Lj0g3v0253159, Lj6g3v0466650, Lj1g3v3833940,
Lj5g3v2145920, Lj1g3v0415880, Lj1g3v2585830, Lj3g3v3386830, Lj1g3v4885920, Lj0g3v0273219, Ljchlorog3v0013400, Lj1g3v0330910, Lj3g3v3107620, Lj0g3v0135209, Lj3g3v0423950, Lj4g3v0510070, Lj0g3v0080839, Lj2g3v2088260, Lj1g3v4446730, Lj3g3v2888520, Lj1g3v3027230, Lj6g3v1392560, Lj0g3v0274209, Lj1g3v1785700, Lj1g3v4515420, Lj0g3v0256049, Lj0g3v0227499, Lj1g3v0426730, Lj0g3v0269299,
Lj1g3v3903130, Lj0g3v0187979, Lj0g3v0212319, Lj2g3v1988870, Lj4g3v3113340, Lj3g3v2993450, Lj4g3v3113910, Lj2g3v0136510, Lj4g3v2400670, Lj0g3v0178709, Lj3g3v0428380, Lj3g3v1204550, Lj3g3v1834090, Lj1g3v4831750, Lj3g3v1102880, Lj3g3v2187020, Lj6g3v2135290, Lj2g3v1968380, Lj3g3v1906520, Lj2g3v1613140, Lj6g3v1053500, Lj4g3v0321580, Lj3g3v0488360, Lj2g3v2364690, Lj4g3v0669820,
Lj0g3v0000709, Lj4g3v2825510, Lj0g3v0084679, Lj6g3v1382140, Lj0g3v0265039, Lj6g3v0183450, Lj1g3v0693990, Lj3g3v3033270, Lj3g3v2531240, Lj4g3v2171470, Lj2g3v3318940, Lj0g3v0066159, Lj0g3v0043399, Lj0g3v0053939, Lj2g3v1649210, Lj0g3v0201309, Lj4g3v1898860, Lj4g3v0756940, Lj2g3v1659630, Lj3g3v0428360, Lj1g3v0364140, Lj1g3v0884390, Lj3g3v2437570, Lj2g3v2256310, Lj2g3v2173050,
Lj1g3v4446740, Lj2g3v2876150, Lj0g3v0050799, Lj0g3v0230239, Lj4g3v0571920, Lj5g3v0900710, Lj1g3v0174740, Lj2g3v0690390, Lj3g3v3374630, Lj2g3v0932880, Lj3g3v1666010, Lj4g3v1333530, Lj1g3v3641910, Lj6g3v0938280, Lj1g3v3767190, Lj1g3v0101550, Lj0g3v0240859, Lj5g3v0422400, Lj4g3v1880560, Lj0g3v0276449, Lj4g3v1107710, Lj0g3v0181299, Lj5g3v0998690, Lj2g3v0533630, Lj1g3v0898700,
Lj6g3v0084340, Lj1g3v3948240, Lj2g3v0343960, Lj1g3v1063590, Lj1g3v2095830, Lj2g3v2974820, Lj3g3v1048920, Lj6g3v1161810, Lj1g3v1966240, Lj1g3v4515710, Lj0g3v0015219, Lj0g3v0209329, Lj0g3v0192129, Lj0g3v0155009, Lj0g3v0053969, Lj6g3v0934840, Lj4g3v2446230, Lj2g3v1536170, Lj2g3v2904940, Lj1g3v0872960, Lj0g3v0048139, Lj1g3v3904480, Lj1g3v1207860, Lj6g3v2192190, Lj4g3v3015240,
Lj6g3v0927100, Lj0g3v0261689, Lj1g3v0426620, Lj0g3v0144049, Lj5g3v1330850, Lj2g3v2001980, Lj1g3v3948220, Lj0g3v0282499, Lj6g3v0727660, Lj1g3v2394310, Lj6g3v1270770, Lj0g3v0102349, Lj3g3v0824760, Lj2g3v2554860, Lj4g3v0575630, Lj0g3v0021489, Lj2g3v2351530, Lj0g3v0284449, Lj0g3v0023699, Lj6g3v0014560, Lj2g3v1192970, Lj0g3v0078729, Lj2g3v0780560, Lj3g3v3056800, Lj6g3v1093370,
Lj1g3v3182240, Lj5g3v1598530, Lj0g3v0208649, Lj4g3v2298170, Lj3g3v2887050, Lj3g3v3028840, Lj2g3v1817270, Lj1g3v1787490, Lj0g3v0123249, Lj1g3v4446640, Lj5g3v2045500, Lj0g3v0056199, Lj5g3v0529130, Lj5g3v0962510, Lj4g3v0758180, Lj1g3v4578690, Lj4g3v1747260, Lj3g3v0765900, Lj6g3v0815840, Lj6g3v0775970, Lj3g3v2920860, Lj2g3v0249860, Lj3g3v1378130, Lj5g3v0626870, Lj4g3v2400570,
Lj5g3v0422410, Lj3g3v0755800, Lj0g3v0068629, Lj2g3v0781620, Lj1g3v3182330, Lj1g3v1558950, Lj0g3v0011449, Lj4g3v1880580, Lj1g3v3846930, Lj3g3v2960720, Lj0g3v0023769, Lj0g3v0135219, Lj6g3v1984530, Lj5g3v1988650, Lj4g3v0630800, Lj1g3v4241100, Lj0g3v0097399, Lj0g3v0259859, Lj5g3v0962730, Lj3g3v0966180, Lj0g3v0063859, Lj1g3v0898850, Lj2g3v0634910, Lj1g3v2979270, Lj1g3v2300680,
Lj4g3v2976900, Lj1g3v4717470, Lj1g3v3835730, Lj1g3v4538830, Lj3g3v0428390, Lj0g3v0045319, Lj6g3v0802230, Lj3g3v0339230, Lj0g3v0207139, Lj1g3v2608060, Lj5g3v0963160, Lj2g3v1550380, Lj0g3v0186089, Lj5g3v1950950, Lj4g3v1635260, Lj3g3v3337530, Lj6g3v1450860, Lj0g3v0069419, Lj0g3v0036399, Lj0g3v0209989, Lj5g3v0612090, Lj5g3v0616260, Lj4g3v2263900, Lj1g3v1757750, Lj2g3v2315220,
Lj0g3v0036389, Lj0g3v0046949, Lj4g3v2666320, Lj2g3v2089510, Lj6g3v0109700, Lj0g3v0055949, Lj4g3v1154340, Lj1g3v3835550, Lj0g3v0200859, Lj0g3v0099689, Lj1g3v5060720, Lj0g3v0059009, Lj1g3v5034710, Lj0g3v0185879, Lj3g3v2437560, Lj0g3v0252839, Lj3g3v1294680, Lj4g3v0805590, Lj4g3v1896570, Lj0g3v0276389, Lj5g3v0626580, Lj0g3v0216009, Lj2g3v0635620, Lj3g3v3386570, Lj2g3v0025880,
Lj5g3v1531140, Lj3g3v3081260, Lj0g3v0012349, Lj0g3v0066989, Lj0g3v0012339, Lj0g3v0263459, Lj5g3v1696810, Lj0g3v0241519, Lj3g3v1314940, Lj2g3v2087700, Lj4g3v1599310, Lj6g3v2274540, Lj3g3v3639030, Lj0g3v0011559, Lj4g3v2151410, Lj0g3v0280339, Lj6g3v0777260, Lj1g3v3116640, Lj0g3v0204479, Lj0g3v0091929, Lj2g3v0533590, Lj0g3v0022069, Lj6g3v1790940, Lj0g3v0048329, Lj6g3v0777290,
Lj4g3v3113350, Lj0g3v0171529, Lj1g3v0450110, Lj1g3v2596940, Lj0g3v0238679, Lj1g3v1815510, Lj1g3v4578680, Lj4g3v0341040, Lj2g3v2661460, Lj3g3v2706640, Lj0g3v0207319, Lj0g3v0005069, Lj5g3v1500430, Lj1g3v3053690, Lj0g3v0142859, Lj4g3v3093870, Lj2g3v1200010, Lj6g3v1955280, Lj0g3v0198169, Lj1g3v4997260, Lj0g3v0190989, Lj1g3v4808740, Lj0g3v0079499, Lj4g3v2742800, Lj0g3v0204069,
Lj1g3v3700450, Lj4g3v2858430, Lj1g3v0579530, Lj0g3v0267119, Lj0g3v0055299, Lj1g3v1989440, Lj1g3v3381230, Lj1g3v3608450, Lj1g3v0385360, Lj6g3v1333100, Lj3g3v1517420, Lj2g3v0632810, Lj2g3v0620850, Lj0g3v0009679, Lj1g3v1182160, Lj0g3v0036449, Lj6g3v0366930, Lj2g3v1102940, Lj0g3v0149019, Lj0g3v0139109, Lj1g3v1929100, Lj2g3v0934140, Lj1g3v1289290, Lj1g3v0796420, Lj4g3v0286070,
Lj0g3v0201629, Lj3g3v2661330, Lj0g3v0057879, Lj1g3v2841310, Lj0g3v0099299, Lj1g3v1318250, Lj2g3v3084140, Lj0g3v0103689, Lj0g3v0007959, Lj0g3v0043099, Lj4g3v2604760, Lj0g3v0258619, Lj0g3v0248039, Lj4g3v0336290, Lj5g3v0616460, Lj4g3v0286060, Lj3g3v1182320, Lj0g3v0043919, Lj2g3v0921590, Lj6g3v1412740, Lj1g3v0129740, Lj4g3v1107920, Lj1g3v1989460, Lj4g3v2289110, Lj1g3v3609500,
Lj0g3v0093169, Lj0g3v0018079, Lj3g3v3363290, Lj4g3v0620060, Lj0g3v0032009, Lj0g3v0189509, Lj0g3v0221809, Lj3g3v2655630, Lj4g3v2799400, Lj4g3v2603820, Lj1g3v3466030, Lj5g3v0529330, Lj0g3v0261399, Lj0g3v0270129, Lj0g3v0260369, Lj6g3v2043020, Lj6g3v1249690, Lj3g3v0424220, Lj0g3v0236729, Lj1g3v2482520, Lj0g3v0266229, Lj5g3v0144400, Lj0g3v0061309, Lj1g3v5060380, Lj3g3v2838620,
Lj1g3v1821030, Lj4g3v2400580, Lj2g3v1779760, Lj1g3v3137880, Lj2g3v1339100, Lj5g3v2182530, Lj6g3v1966520, Lj4g3v1936610, Lj0g3v0230809, Lj2g3v1467670, Lj3g3v2657810, Lj0g3v0288529, Lj1g3v3643280, Lj5g3v0616440, Lj4g3v3071680, Lj0g3v0088659, Lj0g3v0274889, Lj6g3v1467070, Lj3g3v2236850, Lj5g3v2256160, Lj1g3v4730360, Lj0g3v0274819, Lj0g3v0040649, Lj1g3v2941920, Lj6g3v0030080,
Lj0g3v0062689, Lj2g3v2124480, Lj1g3v1526090, Lj6g3v0802240, Lj0g3v0067289, Lj3g3v1475790.2, Lj2g3v3022930, Lj0g3v0182349, Lj5g3v2259640, Lj5g3v0780660, Lj0g3v0189059, Lj3g3v3200920, Lj1g3v2072060, Lj2g3v1659390, Lj4g3v0338210, Lj1g3v1091220, Lj0g3v0270769, Lj5g3v2045610, Lj1g3v2580850, Lj0g3v0201929, Lj1g3v3329860, Lj3g3v2799470, Lj0g3v0107829, Lj0g3v0242459, Lj5g3v1359320,
Lj2g3v1242300, Lj2g3v1451710, Lj5g3v1359310, Lj1g3v2585820, Lj6g3v1315130, Lj0g3v0219829, Lj0g3v0172069, Lj0g3v0206489, Lj0g3v0131039, Lj1g3v0983070, Lj4g3v2871890, Lj1g3v2807960, Lj1g3v4830300, Lj6g3v1786700, Lj2g3v0319390, Lj0g3v0140509, Lj6g3v0776000, Lj0g3v0003199, Lj4g3v3114280, Lj6g3v1676450, Lj6g3v0483990, Lj0g3v0280569, Lj0g3v0236869, Lj1g3v2580600, Lj6g3v1187490,
Lj0g3v0168289, Lj0g3v0031989, Lj0g3v0274919, Lj1g3v4875630, Lj0g3v0017039, Lj2g3v0894320, Lj0g3v0074719, Lj4g3v0096260, Lj0g3v0266009, Lj1g3v3386930, Lj2g3v0308710, Lj0g3v0055869, Lj1g3v2924210, Lj0g3v0033569, Lj4g3v1880570, Lj4g3v1535180, Lj0g3v0134049, Lj3g3v1353730, Lj1g3v0948580, Lj3g3v1581450, Lj0g3v0154259, Lj0g3v0145779, Lj0g3v0226869, Lj5g3v0670220, Lj0g3v0120449,
Lj0g3v0054599, Lj2g3v3413370, Lj0g3v0136219, Lj3g3v2576800, Lj3g3v3639020, Lj1g3v0885540, Lj2g3v0483890, Lj1g3v3835700, Lj4g3v0680890, Lj4g3v2263940, Lj4g3v1787070, Lj0g3v0210999, Lj0g3v0250199, Lj0g3v0067129, Lj2g3v2125620, Lj0g3v0169109, Lj2g3v1695290, Lj3g3v1528090, Lj2g3v1414990, Lj3g3v2286510, Lj5g3v1602410, Lj1g3v0569180, Lj2g3v1455090, Lj3g3v1865990, Lj3g3v2681680,
Lj1g3v1244800, Lj4g3v1155570, Lj5g3v1326730, Lj1g3v3904460, Lj5g3v1451080, Lj0g3v0115179, Lj1g3v4691490, Lj0g3v0281539, Lj0g3v0002219, Lj6g3v1372080, Lj1g3v3021060, Lj0g3v0137289, Lj2g3v1963030, Lj2g3v3109840, Lj4g3v0071030, Lj5g3v0868400, Lj0g3v0018069, Lj4g3v2133970, Lj1g3v1785690, Lj0g3v0188799, Ljchlorog3v0000340, Lj0g3v0281079, Lj0g3v0154639, Lj0g3v0187819, Lj5g3v0670340,
Lj2g3v0741930, Lj3g3v2186990, Lj5g3v2112070, Lj1g3v4576280, Lj5g3v1737110, Lj0g3v0067199, Lj2g3v1550510, Lj2g3v1828720, Lj6g3v1329840, Lj1g3v2656180, Lj4g3v0321570, Lj0g3v0282439, Lj5g3v1548830, Lj1g3v3716210, Lj0g3v0021179, Lj5g3v0747160.3, Lj0g3v0240849, Lj4g3v2976890, Lj4g3v2679650, Lj6g3v0292020, Lj3g3v3337410, Lj3g3v1581520, Lj5g3v0921090, Lj0g3v0105129, Lj1g3v3975900,
Lj0g3v0266219, Lj0g3v0061329, Lj0g3v0196519, Lj3g3v2720270, Lj0g3v0211609, Lj5g3v0085200, Lj4g3v1273660, Lj0g3v0049889, Lj4g3v1947710, Lj6g3v0958310, Lj6g3v1629640, Lj6g3v2218400, Lj1g3v2965860, Lj0g3v0067619
